Protein modification > phosphorylation > CMGC protein kinase superfamily > protein kinase (STN)
Sorghum bicolor, MapMan bin assignment (PLAZA 5.0)

Identifier: 18.4.3.8
Parent bin: Protein modification > phosphorylation > CMGC protein kinase superfamily

Genes assigned to this bin (2):
- LOC110430223 (serine/threonine-protein kinase STN7, chloroplastic)
- LOC8064141 (serine/threonine-protein kinase STN8, chloroplastic)
